Glycerolipid metabolism - Edaphobacter sp. 12200R-103
KEGG pathway eda00561
Organism: Edaphobacter sp. 12200R-103 (Prokaryotes > Bacteria > Acidobacteriota > Edaphobacter)
The steps and any description are KEGG's general ones. This genome's genes are matched to them by orthology.
Class: Metabolism > Lipid metabolism

## Reactions
* 1-Acyl-sn-glycerol 3-phosphate => Phosphatidate. Phosphatidate + CoA <=> 1-Acyl-sn-glycerol 3-phosphate + Acyl-CoA (R02241, EC 2.3.1.51). Catalysed by 1-acyl-sn-glycerol-3-phosphate acyltransferase: GWR55_09385, GWR55_13875.
* Glycerol => sn-Glycerol 3-phosphate. ATP + Glycerol <=> ADP + sn-Glycerol 3-phosphate (R00847, EC 2.7.1.30). Catalysed by glycerol kinase: glpK (GWR55_17075).
* Acyl phosphate + sn-Glycerol 3-phosphate => 1-Acyl-sn-glycerol 3-phosphate. Acyl phosphate + sn-Glycerol 3-phosphate <=> 1-Acyl-sn-glycerol 3-phosphate + Orthophosphate (R12241, EC 2.3.1.275). Catalysed by acyl phosphate:glycerol-3-phosphate acyltransferase: plsY (GWR55_09125).
* Digalactosyl-diacylglycerol => 1,2-Diacyl-3-beta-D-galactosyl-sn-glycerol. Digalactosyl-diacylglycerol + H2O <=> 1,2-Diacyl-3-beta-D-galactosyl-sn-glycerol + D-Galactose (R04470, EC 3.2.1.22). Catalysed by alpha-galactosidase: GWR55_06070, GWR55_13015.
* D-Glycerate => 2-Phospho-D-glycerate. D-Glycerate + ATP <=> 2-Phospho-D-glycerate + ADP (R08572, EC 2.7.1.165). Catalysed by glycerate 2-kinase: GWR55_11015.
* Glycerol <=> D-Glyceraldehyde. Glycerol + NADP+ <=> D-Glyceraldehyde + NADPH + H+ (R01041, EC 1.1.1.2). Catalysed by alcohol dehydrogenase (NADP+): GWR55_10845.
* Acyl-[acyl-carrier protein] => Acyl phosphate. Acyl-[acyl-carrier protein] + Orthophosphate <=> Acyl phosphate + Acyl-carrier protein (R12240, EC 2.3.1.274). Catalysed by phosphate acyltransferase: plsX (GWR55_17315).
